Phosphatidylcholine biosynthesis in Exophiala xenobiotica

Class: Phospholipid metabolism. Proteins placed by automatic annotation (unreviewed entries).

Member: phosphatidylethanolamine N-methyltransferase (EC 2.1.1.17). Genes: PV05_00628 (A0A0D2DDN6)
  a 1,2-diacyl-sn-glycero-3-phosphoethanolamine + S-adenosyl-L-methionine = a 1,2-diacyl-sn-glycero-3-phospho-N-methylethanolamine + S-adenosyl-L-homocysteine + H(+) [RHEA:11164]
Member: phosphatidyl-N-methylethanolamine N-methyltransferase (EC 2.1.1.71). Genes: PV05_08031 (A0A0D2BJ11)
  a 1,2-diacyl-sn-glycero-3-phospho-N-methylethanolamine + S-adenosyl-L-methionine = a 1,2-diacyl-sn-glycero-3-phospho-N,N-dimethylethanolamine + S-adenosyl-L-homocysteine + H(+) [RHEA:32735]
  a 1,2-diacyl-sn-glycero-3-phospho-N,N-dimethylethanolamine + S-adenosyl-L-methionine = a 1,2-diacyl-sn-glycero-3-phosphocholine + S-adenosyl-L-homocysteine + H(+) [RHEA:32739]
